AGORA2 Mobiluncus curtisii ATCC 51333: Purine catabolism
Organism: Mobiluncus curtisii ATCC 51333
12 reactions and 11 genes.
Reactions are grouped by the subsystem they have in other AGORA2 strains.

reaction | equation | compartment | EC | gene rule | PMID
5aizc decarboxylase | 5-amino-1-(5-phospho-D-ribosyl)imidazole-4-carboxylate + H+ => 5-amino-1-(5-phospho-D-ribosyl)imidazole + CO2 | cytoplasm | 4.1.1.21 | (HMPREF0388_RS02660 and HMPREF0388_RS02655) or HMPREF0388_RS02655 or HMPREF0388_RS02660 | -
5-Hydroxyisourate amidohydrolase | 5-Hydroxyisourate + H2O <=> 5-Hydroxy-2-oxo-4-ureido-2,5-dihydro-1H-imidazole-5-carboxylate + H+ | cytoplasm | - | HMPREF0388_RS05775 or WP_004009594.1 | -
Adenosine Deaminase | Adenosine + H2O + H+ => Inosine + Ammonium | cytoplasm | 3.5.4.4 | HMPREF0388_RS02520 or WP_004008950.1 | -
Purine-Nucleoside Phosphorylase (Inosine) | Inosine + phosphate <=> Hypoxanthine + alpha-D-Ribose 1-phosphate | cytoplasm | 2.4.2.1, 2.4.2.15 | HMPREF0388_RS00425 or WP_004008562.1 or WP_004008532.1 | -
Purine-Nucleoside Phosphorylase (Deoxyinosine) | Deoxyinosine + phosphate <=> 2-Deoxy-D-ribose 1-phosphate + Hypoxanthine | cytoplasm | 2.4.2.1, 2.4.2.4 | HMPREF0388_RS00425 or WP_004008562.1 | -
Purine-Nucleoside Phosphorylase (Deoxyadenosine) | 2-deoxyadenosine + phosphate <=> 2-Deoxy-D-ribose 1-phosphate + Adenine | cytoplasm | 2.4.2.1 | HMPREF0388_RS00425 or WP_004008562.1 | -
Purine-Nucleoside Phosphorylase (Deoxyguanosine) | Deoxyguanosine + phosphate <=> 2-Deoxy-D-ribose 1-phosphate + Guanine | cytoplasm | 2.4.2.1, 2.4.2.4 | HMPREF0388_RS00425 or WP_004008562.1 | -
Guanine Deaminase | Guanine + H2O + H+ => Ammonium + Xanthine | cytoplasm | 3.5.4.3 | WP_004008950.1 or HMPREF0388_RS02520 | -
Xanthine phosphoribosyltransferase, reversible | Diphosphate + Xanthosine 5-phosphate <=> 5-Phospho-alpha-D-ribose 1-diphosphate + Xanthine | cytoplasm | 2.4.2.22, 2.4.2.8 | HMPREF0388_RS08310 | -
Xanthine:Oxygen Oxidoreductase | H2O + O2 + Xanthine => Hydrogen peroxide + Urate | cytoplasm | 1.17.3.2 | WP_004008801.1 | -
Purine-Nucleoside Phosphorylase (Guanosine) | Guanosine + phosphate <=> Guanine + alpha-D-Ribose 1-phosphate | cytoplasm | 2.4.2.1, 2.4.2.15 | HMPREF0388_RS00425 or WP_004008562.1 or WP_004008532.1 | -
Purine nucleoside:orthophosphate ribosyltransferase | Nebularine + phosphate <=> Purine + alpha-D-Ribose 1-phosphate | cytoplasm | - | WP_004008562.1 | -